A KEGG organism pathway
Organism: Niallia sp. Man26 (Prokaryotes > Bacteria > Bacilli > Niallia)
Projected from a reference pathway through KEGG orthologs, so not all of it need apply to this organism.
Only part of this genome's gene assignments is listed here.

Reactions:
* beta-D-Glucuronoside => D-Glucuronate. H2O + beta-D-Glucuronoside <=> D-Glucuronate + Alcohol (R01478, EC 3.2.1.31). Catalysed by beta-glucuronidase: L8T27_019425.
* D-Xylulose <=> D-Xylulose 5-phosphate. ATP + D-Xylulose <=> ADP + D-Xylulose 5-phosphate (R01639, EC 2.7.1.17). Catalysed by xylulokinase: xylB (L8T27_005720).
* D-Glucose 1-phosphate => UDP-glucose. UTP + D-Glucose 1-phosphate <=> Diphosphate + UDP-glucose (R00289, EC 2.7.7.9). Catalysed by UTP--glucose-1-phosphate uridylyltransferase: galU (L8T27_016975), galU (L8T27_017015), galU (L8T27_017665).
* D-Glucuronate <=> D-Fructuronate (R01482, EC 5.3.1.12). Catalysed by glucuronate isomerase: uxaC (L8T27_011140), uxaC (L8T27_023110).
* D-Galacturonate <=> D-Tagaturonate (R01983, EC 5.3.1.12). Catalysed by glucuronate isomerase: uxaC.
* L-Xylulose <=> L-Xylulose 1-phosphate. ATP + L-Xylulose <=> ADP + L-Xylulose 1-phosphate (R01902, EC 2.7.1.5). Catalysed by rhamnulokinase: rhaB (L8T27_010490).
* L-Xylulose 1-phosphate <=> Glycerone phosphate + Glycolaldehyde (R01785, EC 4.1.2.19). Catalysed by rhamnulose-1-phosphate aldolase: rhaD (L8T27_010465).
* D-Xylose <=> D-Xylulose (R01432, EC 5.3.1.5). Catalysed by xylose isomerase: xylA (L8T27_005715).
* 2-Dehydro-3-deoxy-D-gluconate <=> (4S)-4,6-Dihydroxy-2,5-dioxohexanoate. 2-Dehydro-3-deoxy-D-gluconate + NAD+ <=> (4S)-4,6-Dihydroxy-2,5-dioxohexanoate + NADH + H+ (R01542, EC 1.1.1.127). Catalysed by 2-dehydro-3-deoxy-D-gluconate 5-dehydrogenase: kduD (L8T27_011110), kduD (L8T27_025510).
* D-Ribulose 5-phosphate <=> D-Xylulose 5-phosphate (R01529, EC 5.1.3.1). Catalysed by ribulose-phosphate 3-epimerase: rpe (L8T27_005015).
* D-Ribulose <=> D-Ribulose 5-phosphate. ATP + D-Ribulose <=> ADP + D-Ribulose 5-phosphate (R01526, EC 2.7.1.16). Catalysed by L-ribulokinase: araB (L8T27_005110).
* L-Arabinose <=> L-Ribulose (R01761, EC 5.3.1.4). Catalysed by L-arabinose isomerase: araA (L8T27_005120).
* L-Ribulose <=> L-Ribulose 5-phosphate. ATP + L-Ribulose <=> ADP + L-Ribulose 5-phosphate (R02439, EC 2.7.1.16). Catalysed by L-ribulokinase: araB.
* L-Ribulose 5-phosphate <=> D-Xylulose 5-phosphate (R05850, EC 5.1.3.4). Catalysed by L-ribulose-5-phosphate 4-epimerase: araD (L8T27_005115).

The pathway described above: Pentose and glucuronate interconversions - Niallia sp. Man26
KEGG pathway nil00040
Class: Metabolism > Carbohydrate metabolism
